Pathway: ATP-dependent chromatin remodeling - Mytilus californianus (California mussel)
KEGG pathway mcaf03082
Organism: Mytilus californianus (California mussel) (Eukaryotes > Animals > other Protostomes > Mollusks)
Genes are placed on KEGG's reference pathway by orthology. The organism may not use every step.
Class: Genetic Information Processing > Chromosome

Genes
  127715440: SWI/SNF-related matrix-associated actin-dependent regulator of chromatin subfamily A member 5-like [K11654; EC 5.6.2.-]
  127733351: SWI/SNF-related matrix-associated actin-dependent regulator of chromatin subfamily A member 5-like [K11654; EC 5.6.2.-]
  127733675: uncharacterized protein LOC127733675 [K11654; EC 5.6.2.-]
  127723702: chromatin accessibility complex protein 1-like [K11656]
  127729761: DNA polymerase epsilon subunit 3-like [K02326; EC 2.7.7.7]
  127726559: histone-binding protein RBBP4 [K10752]
  127737734: chromatin complexes subunit BAP18-like [K23406]
  127736399: chromodomain-helicase-DNA-binding protein Mi-2 homolog isoform X1 [K11642; EC 5.6.2.-]
  127730657: probable histone deacetylase 1-B isoform X1 [K06067; EC 3.5.1.98]
  127735959: methyl-CpG-binding domain protein 2-like isoform X1 [K11590]
  127738690: metastasis-associated protein MTA3-like isoform X1 [K11660]
  127727117: probable global transcription activator SNF2L2 isoform X1 [K11647; EC 5.6.2.-]
  127712730: SWI/SNF-related matrix-associated actin-dependent regulator of chromatin subfamily B member 1-A-like [K11648]
  127699865: SWI/SNF complex subunit SMARCC2-like isoform X1 [K11649]
  127728080: SWI/SNF-related matrix-associated actin-dependent regulator of chromatin subfamily D member 1-like isoform X1 [K11650]
  127725724: SWI/SNF-related matrix-associated actin-dependent regulator of chromatin subfamily E member 1-like isoform X1 [K11651]
  127703869: actin-like [K05692]
  127704529: actin-like [K05692]
  127704530: actin, cytoplasmic-like [K05692]
  127704531: actin, cytoplasmic-like [K05692]
  127707993: actin, cytoplasmic-like [K05692]
  127708403: actin, cytoplasmic 1-like [K05692]
  127712410: actin, adductor muscle-like [K05692]
  127714612: actin-5-like [K05692]
  127714613: actin-5-like [K05692]
  127714614: actin-5-like [K05692]
  127714617: actin-3-like [K05692]
  127718388: actin, cytoplasmic [K05692]
  127723984: actin, clone 403-like [K05692]
  127723985: actin-like [K05692]
  127723987: actin-like [K05692]
  127723989: actin-like [K05692]
  127727100: actin-2 [K05692]
  127727101: actin-2-like isoform X1 [K05692]
  127727102: actin-2-like [K05692]
  127727103: actin-5-like [K05692]
  127729237: actin, adductor muscle [K05692]
  127734626: actin CyI, cytoplasmic-like [K05692]
  127738263: actin, cytoplasmic-like [K05692]
  127706273: actin-like protein 6B [K11652]
  127702458: zinc finger protein ubi-d4-like isoform X1 [K13196]
  127709375: protein polybromo-1-like isoform X1 [K11757]
  127698599: chromatin-remodeling ATPase INO80-like [K11665; EC 5.6.2.-]
  127731059: INO80 complex subunit C-like [K11667]
  127711342: INO80 complex subunit E-like [K11669]
  127718422: microspherule protein 1-like [K11674]
  127728254: ubiquitin carboxyl-terminal hydrolase isozyme L5-like [K05610; EC 3.4.19.12]
  127710545: ruvB-like 1 [K04499; EC 5.6.2.4]
  127706951: ruvB-like 2 [K11338; EC 5.6.2.3]
  127709815: actin-related protein 8-like [K11673]
  127698674: transcriptional repressor protein YY1-like isoform X1 [K09201]
  127733096: DNA methyltransferase 1-associated protein 1-like [K11324]
  127736411: YEATS domain-containing protein 4-like [K11341]
  127736504: vacuolar protein sorting-associated protein 72 homolog isoform X1 [K11664]
  127699788: histone H2A [K11251]
  127699798: histone H2A.V-like [K11251]
  127707650: histone H2A.V [K11251]
  127709377: core histone macro-H2A.1-like isoform X1 [K11251]
  127725688: actin-related protein 6-like isoform X1 [K11662]
  127737956: zinc finger HIT domain-containing protein 1-like [K11663]
  127725943: transformation/transcription domain-associated protein-like [K08874]
  127732916: mortality factor 4-like protein 1 [K11339]
  127727155: MRG/MORF4L-binding protein-like [K11343]
  127735336: bromodomain-containing protein 8-like [K11321]
  127724019: inhibitor of growth protein 3-like isoform X1 [K11319]
  127728578: enhancer of polycomb homolog 1-like [K11322]
  127739034: histone acetyltransferase KAT5-like [K11304; EC 2.3.1.48]
